Lysine biosynthesis - Ruminococcus torques
KEGG pathway rto00300
Organism: Ruminococcus torques (Prokaryotes > Bacteria > Clostridia > Mediterraneibacter)
Genes are placed on KEGG's reference pathway by orthology. The organism may not use every step.
Class: Metabolism > Amino acid metabolism

Lysine biosynthesis, DAP dehydrogenase pathway, aspartate => lysine (module M00526, complete in this genome)
(1) L-Aspartate => 4-Phospho-L-aspartate. ATP + L-Aspartate <=> ADP + 4-Phospho-L-aspartate (R00480, EC 2.7.2.4). Catalysed by aspartate kinase: RTO_19940, RTO_21170.
(2) 4-Phospho-L-aspartate => L-Aspartate 4-semialdehyde. L-Aspartate 4-semialdehyde + Orthophosphate + NADP+ <=> 4-Phospho-L-aspartate + NADPH + H+ (R02291, EC 1.2.1.11). Catalysed by aspartate-semialdehyde dehydrogenase: RTO_03760.
(3) L-Aspartate 4-semialdehyde => (2S,4S)-4-Hydroxy-2,3,4,5-tetrahydrodipicolinate. L-Aspartate 4-semialdehyde + Pyruvate <=> (2S,4S)-4-Hydroxy-2,3,4,5-tetrahydrodipicolinate + H2O (R10147, EC 4.3.3.7). Catalysed by 4-hydroxy-tetrahydrodipicolinate synthase: RTO_06340, RTO_08600.
(4) (2S,4S)-4-Hydroxy-2,3,4,5-tetrahydrodipicolinate => 2,3,4,5-Tetrahydrodipicolinate. 2,3,4,5-Tetrahydrodipicolinate + NAD+ + H2O <=> (2S,4S)-4-Hydroxy-2,3,4,5-tetrahydrodipicolinate + NADH + H+ (R04198, EC 1.17.1.8). Catalysed by 4-hydroxy-tetrahydrodipicolinate reductase: RTO_25560. Alternatively: 2,3,4,5-Tetrahydrodipicolinate + NADP+ + H2O <=> (2S,4S)-4-Hydroxy-2,3,4,5-tetrahydrodipicolinate + NADPH + H+ (R04199, EC 1.17.1.8). Catalysed by 4-hydroxy-tetrahydrodipicolinate reductase: RTO_25560.
(5) 2,3,4,5-Tetrahydrodipicolinate => L-2-Amino-6-oxoheptanedioate. L-2-Amino-6-oxoheptanedioate <=> 2,3,4,5-Tetrahydrodipicolinate + H2O (R04336). Non-enzymatic.
(6) L-2-Amino-6-oxoheptanedioate <=> meso-2,6-Diaminoheptanedioate. meso-2,6-Diaminoheptanedioate + NADP+ + H2O <=> L-2-Amino-6-oxoheptanedioate + Ammonia + NADPH + H+ (R02755, EC 1.4.1.16). Catalysed by diaminopimelate dehydrogenase: RTO_26020.
(7) meso-2,6-Diaminoheptanedioate => L-Lysine. meso-2,6-Diaminoheptanedioate <=> L-Lysine + CO2 (R00451, EC 4.1.1.20). Catalysed by diaminopimelate decarboxylase: RTO_17560.

Lysine biosynthesis, succinyl-DAP pathway, aspartate => lysine (module M00016, partly present)
(1) L-Aspartate => 4-Phospho-L-aspartate. Reaction R00480 (RTO_19940, RTO_21170), as in step 1 of module M00526.
(2) 4-Phospho-L-aspartate => L-Aspartate 4-semialdehyde. Reaction R02291 (RTO_03760), as in step 2 of module M00526.
(3) L-Aspartate 4-semialdehyde => (2S,4S)-4-Hydroxy-2,3,4,5-tetrahydrodipicolinate. Reaction R10147 (RTO_06340, RTO_08600), as in step 3 of module M00526.
(4) (2S,4S)-4-Hydroxy-2,3,4,5-tetrahydrodipicolinate => 2,3,4,5-Tetrahydrodipicolinate. Reaction R04198 (RTO_25560), as in step 4 of module M00526. Alternatively: Reaction R04199 (RTO_25560), as in step 4 of module M00526.
(5) 2,3,4,5-Tetrahydrodipicolinate => N-Succinyl-2-L-amino-6-oxoheptanedioate. Reaction R04365. No gene is listed for this step.
(6) N-Succinyl-2-L-amino-6-oxoheptanedioate <=> N-Succinyl-LL-2,6-diaminoheptanedioate. N-Succinyl-LL-2,6-diaminoheptanedioate + 2-Oxoglutarate <=> N-Succinyl-2-L-amino-6-oxoheptanedioate + L-Glutamate (R04475, EC 2.6.1.17). Catalysed by acetylornithine/N-succinyldiaminopimelate aminotransferase: RTO_14080, RTO_26420.
(7) N-Succinyl-LL-2,6-diaminoheptanedioate => LL-2,6-Diaminoheptanedioate. N-Succinyl-LL-2,6-diaminoheptanedioate + H2O <=> Succinate + LL-2,6-Diaminoheptanedioate (R02734, EC 3.5.1.18). Catalysed by succinyl-diaminopimelate desuccinylase: RTO_14640, RTO_29580.
(8) LL-2,6-Diaminoheptanedioate <=> meso-2,6-Diaminoheptanedioate (R02735, EC 5.1.1.7). Catalysed by diaminopimelate epimerase: RTO_29490.
(9) meso-2,6-Diaminoheptanedioate => L-Lysine. Reaction R00451 (RTO_17560), as in step 7 of module M00526.

Further reactions
* meso-2,6-Diaminoheptanedioate => UDP-N-acetylmuramoyl-L-alanyl-gamma-D-glutamyl-meso-2,6-diaminopimelate. ATP + UDP-N-acetylmuramoyl-L-alanyl-D-glutamate + meso-2,6-Diaminoheptanedioate <=> ADP + Orthophosphate + UDP-N-acetylmuramoyl-L-alanyl-gamma-D-glutamyl-meso-2,6-diaminopimelate (R02788, EC 6.3.2.13). Catalysed by UDP-N-acetylmuramoyl-L-alanyl-D-glutamate--2,6-diaminopimelate ligase: RTO_10730.
* UDP-N-acetylmuramoyl-L-alanyl-gamma-D-glutamyl-meso-2,6-diaminopimelate => UDP-N-acetylmuramoyl-L-alanyl-D-glutamyl-6-carboxy-L-lysyl-D-alanyl-D-alanine. ATP + UDP-N-acetylmuramoyl-L-alanyl-gamma-D-glutamyl-meso-2,6-diaminopimelate + D-Alanyl-D-alanine <=> ADP + Orthophosphate + UDP-N-acetylmuramoyl-L-alanyl-D-glutamyl-6-carboxy-L-lysyl-D-alanyl-D-alanine (R04617, EC 6.3.2.10). Catalysed by UDP-N-acetylmuramoyl-tripeptide--D-alanyl-D-alanine ligase: RTO_06500.
* L-Homoserine <=> L-Aspartate 4-semialdehyde. L-Homoserine + NAD+ <=> L-Aspartate 4-semialdehyde + NADH + H+ (R01773, EC 1.1.1.3). Catalysed by homoserine dehydrogenase: RTO_25640, RTO_24000.
* L-Homoserine <=> L-Aspartate 4-semialdehyde. L-Homoserine + NADP+ <=> L-Aspartate 4-semialdehyde + NADPH + H+ (R01775, EC 1.1.1.3). Catalysed by homoserine dehydrogenase: RTO_25640, RTO_24000.

Modules complete in this genome
* Lysine biosynthesis, DAP dehydrogenase pathway, aspartate => lysine (M00526)
